L-histidine biosynthesis in Ustilaginoidea virens

Class: Amino-acid biosynthesis. Proteins placed by automatic annotation (unreviewed entries).

Sub-pathway: L-histidine from 5-phospho-alpha-D-ribose 1-diphosphate
Step 1 of 9: ATP phosphoribosyltransferase (EC 2.4.2.17). Genes: UV8b_04878 (A0A8E5HSE3)
  1-(5-phospho-beta-D-ribosyl)-ATP + diphosphate = 5-phospho-alpha-D-ribose 1-diphosphate + ATP [RHEA:18473]
Step 3 of 9: phosphoribosyl-AMP cyclohydrolase (EC 3.5.4.19); phosphoribosyl-ATP diphosphatase (EC 3.6.1.31); histidinol dehydrogenase (EC 1.1.1.23). Genes: UV8b_02182 (A0A063BL73)
  1-(5-phospho-beta-D-ribosyl)-5'-AMP + H2O = 1-(5-phospho-beta-D-ribosyl)-5-[(5-phospho-beta-D-ribosylamino)methylideneamino]imidazole-4-carboxamide [RHEA:20049]
  1-(5-phospho-beta-D-ribosyl)-ATP + H2O = 1-(5-phospho-beta-D-ribosyl)-5'-AMP + diphosphate + H(+) [RHEA:22828]
  L-histidinol + 2 NAD(+) + H2O = L-histidine + 2 NADH + 3 H(+) [RHEA:20641]
Step 4 of 9: 1-(5-phosphoribosyl)-5-[(5-phosphoribosylamino)methylideneamino]imidazole-4-carboxamide isomerase (EC 5.3.1.16). Genes: UV8b_02837 (A0A1B5L4F8)
  1-(5-phospho-beta-D-ribosyl)-5-[(5-phospho-beta-D-ribosylamino)methylideneamino]imidazole-4-carboxamide = 5-[(5-phospho-1-deoxy-D-ribulos-1-ylimino)methylamino]-1-(5-phospho-beta-D-ribosyl)imidazole-4-carboxamide [RHEA:15469]
Step 5 of 9: imidazole glycerol-phosphate synthase (EC 4.3.2.10); glutaminase (EC 3.5.1.2). Genes: UV8b_07467 (A0A063C446)
  5-[(5-phospho-1-deoxy-D-ribulos-1-ylimino)methylamino]-1-(5-phospho-beta-D-ribosyl)imidazole-4-carboxamide + L-glutamine = D-erythro-1-(imidazol-4-yl)glycerol 3-phosphate + 5-amino-1-(5-phospho-beta-D-ribosyl)imidazole-4-carboxamide + L-glutamate + H(+) [RHEA:24793]
  L-glutamine + H2O = L-glutamate + NH4(+) [RHEA:15889]
Step 6 of 9: imidazoleglycerol-phosphate dehydratase (EC 4.2.1.19). Genes: UV8b_06643 (A0A063C414)
  D-erythro-1-(imidazol-4-yl)glycerol 3-phosphate = 3-(imidazol-4-yl)-2-oxopropyl phosphate + H2O [RHEA:11040]
Step 8 of 9: histidinol-phosphatase (EC 3.1.3.15). Genes: UV8b_01035 (A0A8E5HJZ6)
  L-histidinol phosphate + H2O = L-histidinol + phosphate [RHEA:14465]
